Organism: Cyanidioschyzon merolae
Source: MapMan bin assignment (Mercator4 X4, Ensembl Plants 39)

FtsZ2 component (1):
- CYME_CMS004C (plastid division protein FtsZ2-1)

MapMan bin: Cell cycle > organelle machineries > organelle fission > plastid division > FtsZ prokaryotic-tubulin filaments
Identifier: 13.5.2.2.1
Parent bin: Cell cycle > organelle machineries > organelle fission > plastid division
Child terms with annotated genes: Cell cycle > organelle machineries > organelle fission > plastid division > FtsZ prokaryotic-tubulin filaments > FtsZ2 component (1)
